(3S)-linalool biosynthesis

Organism: Ananas comosus
Source: PineappleCyc enzyme list, placed on PMN pathways by enzyme name (computationally predicted pathway/genome database)

Identifier: PWY-7141
Synonyms: (S)-linalool biosynthesis; S-(+)-linalool biosynthesis
Pathway class: Aroma Compound Biosynthesis; Linalool Biosynthesis
Linked pathways: prenyl diphosphate -> mevalonate pathway I
Expected taxonomic range: Eukaryota
Expected taxonomic range: Eukaryota
References: PMID 15031409, 17440821, 15668008, 21488169, 11848932, 7864636, 20675444

Summary (from the reference record of this pathway):
General Background Linalool (3,7-dimethyl-1,6-octadien-3-ol), also spelt linaloöl) is an acyclic monoterpene alcohol with a pleasant fragrance associated with a diverse array of plants [PMID 7522061]. It is found in lavender, bergamot, jasmine, basil, rosemary, sage, star-anise, cinnamon, clove, nutmeg, coriander, cardamom, ginger, black pepper and mandarin, and is one of the three terpene compounds principally responsible for Muscat aroma. Linalool is a primary compound in floral scent research. Both enantiomeric forms, (3R)-linalool and (3S)-linalool, occur in nature. Linalool is involved as an attractant in plant interactions with pollinators, herbivores and parasitoids. It has also been shown to be induced by artificial wounding and by jasmonic acid [PMID 17440821]. The de novo synthesis of linalool has been demonstrated in floral tissues [PMID 17440821], barks and roots. Junipers, dicots and monocots emit linalool along with other monoterpenoids. Even though fungi typically do not produce monoterpenes, the de novo synthesis of linalool was demonstrate in some fungi, including the wine yeast strain, Saccharomyces cerevisiae M522, in the absence of grape derived precursors [PMID 15668008]. Recently, it has been demonstrated that linalool is a potent precursor for an advanced biofuel. It can be chemically converted to 1-methyl-cyclopent-2-enol and isobutylene. Dehydration of the alcohol gives rise to methylcyclopentadiene dimers which can be converted into a high density fuel [PMID 21488169]. About this Pathway This pathway naturally occurs in the plant Clarkia breweri, which produces a variety of terpenoids, with (3S)-linalool being a predominant one. GPP synthase (GPPS) catalyzes the synthesis of the C10 monoterpene geranyl diphosphate (GPP) from the C5 compounds isopentenyl diphosphate and dimethylallyl diphosphate [PMID 11848932]. A cDNA encoding the small subunit of the enzyme was isolated from Clarkia breweri and shown to have 45% amino acid sequence identity to the Mentha x piperita GPPS small subunit (GPPS.SSU) [PMID 15031409]. When the Clarkia breweri small subunit was coexpressed with the large subunit of GPPS from Mentha x piperita, it demonstrated geranyl diphosphate synthase activity in vitro [PMID 15031409]. The gene encoding the large subunit of the enzyme has not yet been isolated from Clarkia breweri. (3S)-linalool is produced in a single step from geranylpyrophosphate (GPP) by the monomeric enzyme EC 4.2.3.25, S-linalool synthase (LIS) [PMID 7864636]. LIS activity is detected only in floral tissues of the plant. The pathway was engineered in Saccharomyces cerevisiae to promote the production of (3S)-linalool for commercial purposes. The HMG genes were mutated in Saccharomyces cerevisiae to increase flux through the mevalonate pathway, giving rise to a higher yield of the precursor geranyl diphosphate. The Clarkia breweri Lis gene was simultaneously introduced to produce (S)-linalool synthase which led to enhanced synthesis of (3S)-linalool in yeast [PMID 20675444].

Reaction steps:
1. prenyl diphosphate + 3-methylbut-3-en-1-yl diphosphate => geranyl diphosphate + diphosphate (EC 2.5.1.1; GPPSYN-RXN)
   enzyme: geranyl diphosphate synthase, encoded by Aco024308
2. geranyl diphosphate + H2O => (3S)-linalool + diphosphate (EC 4.2.3.25; 4.2.3.25-RXN)
   enzyme: (3S)-linalool synthase, encoded by Aco019527

Genes (2): Aco024308, Aco019527
